Gut microbiome atlas model msp_0177: Peptidoglycan biosynthesis
Organism: unclassified Lachnoclostridium (metagenomic species pangenome msp_0177)
6 reactions.
The model file names no subsystems; reactions are grouped by the subsystem or pathway that their identifiers have in BiGG, VMH, KEGG or MetaCyc, so a group may be only a fragment of its pathway.

- H2O + Bactoprenyl diphosphate => Phosphate + H+ + Undecaprenylphosphate in the cytosol. Undecaprenyl-diphosphate phosphohydrolase (EC 3.6.1.27), no gene assigned.
- Undecaprenylphosphate + UDPMurAc(oyl-L-Ala-D-gamma-Glu-L-Lys-D-Ala-D-Ala) <=> UMP + MurAc(oyl-L-Ala-D-gamma-Glu-L-Lys-D-Ala-D-Ala)-diphospho- undecaprenol in the cytosol. UDPMurAc(oyl-L-Ala-D-gamma-Glu-L-Lys-D-Ala-D-Ala):undecaprenyl- (EC 2.7.8.13), no gene assigned.
- Undecaprenylphosphate + UDP-N-acetylmuramoyl-L-alanyl-D-glutamyl-6-carboxy-L-lysyl-D-alanyl- D-alanine <=> UMP + Undecaprenyl-diphospho-N-acetylmuramoyl-L-alanyl-D-glutamyl-meso-2-6-diaminopimeloyl-D-alanyl-D-alanine in the cytosol. UDPMurAc(oyl-L-Ala-D-gamma-Glu-L-Lys-D-Ala-D-Ala):undecaprenyl- (EC 2.7.8.13), no gene assigned.
- UDP-N-acetylglucosamine + Undecaprenyl-diphospho-N-acetylmuramoyl-L-alanyl-D-glutamyl-meso-2-6-diaminopimeloyl-D-alanyl-D-alanine <=> UDP + Undecaprenyl-diphospho-N-acetylmuramoyl--N-acetylglucosamine-L-ala-D-glu-meso-2-6-diaminopimeloyl-D-ala-D-ala in the cytosol. UDP-N-acetylglucosamine-N-acetylmuramyl-(pentapeptide)pyrophosphoryl-undecaprenol N-acetylglucosamine transferase (EC 2.4.1.227), no gene assigned.
- UDP-N-acetylglucosamine + MurAc(oyl-L-Ala-D-gamma-Glu-L-Lys-D-Ala-D-Ala)-diphospho- undecaprenol <=> UDP + Undecaprenyl-diphospho-N-acetylmuramoyl-(N-acetylglucosamine)-L-alanyl-gamma-D-glutamyl-L-lysyl-D-alanyl-D-alanine in the cytosol. UDP-N-acetylglucosamine-N-acetylmuramyl-(pentapeptide)pyrophosphoryl-undecaprenol N-acetylglucosamine transferase (EC 2.4.1.227), no gene assigned.
- ATP + NH3 + Undecaprenyl-diphospho-N-acetylmuramoyl-(N-acetylglucosamine)-L-alanyl-gamma-D-glutamyl-L-lysyl-D-alanyl-D-alanine => ADP + Phosphate + H+ + Undecaprenyl-diphospho-N-acetylmuramoyl-(N-acetylglucosamine)-L-alanyl-D-isoglutaminyl-L-lysyl-D-alanyl-D-alanine in the cytosol. Undecaprenyl-diphospho-N-acetylmuramoyl-(N-acetylglucosamine)- (EC 6.3.1.2), no gene assigned.